Biotin metabolism - Corynebacterium silvaticum
KEGG pathway csil00780
Organism: Corynebacterium silvaticum (Prokaryotes > Bacteria > Actinomycetota > Corynebacterium)
Derived from the reference map by orthology, which does not show that the pathway is active here.
Class: Metabolism > Metabolism of cofactors and vitamins

Biotin biosynthesis, pimeloyl-ACP/CoA => biotin (module M00123, complete in this genome):
Step 1: Pimeloyl-[acyl-carrier protein] => 8-Amino-7-oxononanoate. Pimeloyl-[acyl-carrier protein] + L-Alanine <=> 8-Amino-7-oxononanoate + Acyl-carrier protein + CO2 (R10124, EC 2.3.1.47). Catalysed by 8-amino-7-oxononanoate synthase: CBE74_06950.
Step 2: New starting compound: Pimeloyl-CoA => 8-Amino-7-oxononanoate. Pimeloyl-CoA + L-Alanine <=> 8-Amino-7-oxononanoate + CoA + CO2 (R03210, EC 2.3.1.47). Catalysed by 8-amino-7-oxononanoate synthase: CBE74_06950.
Step 3: 8-Amino-7-oxononanoate => 7,8-Diaminononanoate. S-Adenosyl-L-methionine + 8-Amino-7-oxononanoate <=> S-Adenosyl-4-methylthio-2-oxobutanoate + 7,8-Diaminononanoate (R03231, EC 2.6.1.62). Catalysed by adenosylmethionine---8-amino-7-oxononanoate aminotransferase: CBE74_05855.
Step 4: 7,8-Diaminononanoate => Dethiobiotin. ATP + 7,8-Diaminononanoate + CO2 <=> ADP + Orthophosphate + Dethiobiotin (R03182, EC 6.3.3.3). Catalysed by dethiobiotin synthetase: CBE74_05845, CBE74_05860.
Step 5: Dethiobiotin => Biotin. Dethiobiotin + Sulfur donor + 2 S-Adenosyl-L-methionine + 2 e- + 2 H+ <=> Biotin + 2 L-Methionine + 2 5'-Deoxyadenosine (R01078, EC 2.8.1.6). Catalysed by biotin synthase: CBE74_00420, CBE74_05500.

Further reactions:
  Pimelate => Pimeloyl-CoA. ATP + Pimelate + CoA <=> AMP + Diphosphate + Pimeloyl-CoA (R03209, EC 6.2.1.14). Catalysed by 6-carboxyhexanoate--CoA ligase: CBE74_06945.
  8-Amino-7-(carboxyamino)nonanoate => Dethiobiotin. 8-Amino-7-(carboxyamino)nonanoate + ATP <=> Dethiobiotin + ADP + Orthophosphate (R12934, EC 6.3.3.3). Catalysed by dethiobiotin synthetase: CBE74_05845, CBE74_05860.
  Biotin => Biotinyl-5'-AMP. ATP + Biotin <=> Diphosphate + Biotinyl-5'-AMP (R01074, EC 6.3.4.15). Catalysed by BirA family transcriptional regulator, biotin operon repressor / biotin---[acetyl-CoA-carboxylase] ligase: CBE74_02935.
  Biotinyl-5'-AMP => Holo-[carboxylase]. Biotinyl-5'-AMP + Apo-[carboxylase] <=> AMP + Holo-[carboxylase] (R05145, EC 6.3.4.15). Catalysed by BirA family transcriptional regulator, biotin operon repressor / biotin---[acetyl-CoA-carboxylase] ligase: CBE74_02935.

Modules complete in this genome:
  Biotin biosynthesis, pimeloyl-ACP/CoA => biotin (M00123)
  Biotin biosynthesis, BioW pathway, pimelate => pimeloyl-CoA => biotin (M00577)
